L-homocysteine biosynthesis in Polystyrenella longa

Class: Amino-acid biosynthesis. Proteins placed by automatic annotation (unreviewed entries).

Sub-pathway: L-homocysteine from S-adenosyl-L-homocysteine
Step 1 of 1: adenosylhomocysteinase (EC 3.13.2.1). Genes: ahcY (Pla110_06280, A0A518CIC9)
  S-adenosyl-L-homocysteine + H2O = L-homocysteine + adenosine [RHEA:21708]
